16S rRNA modification in Candidatus Saccharimonas aalborgensis

Genome GCF_000392435.1 (Other_Bacteria); 4 of 16 orthologous groups present.

- RsmA, 16S rRNA A1518 and A1519 N6-dimethyltransferase RsmA/KsgA/DIM1 (COG0030; EC 2.1.1.182): L336_RS01405 (WP_015641429.1, 255 aa), L336_RS04695 (WP_015642068.1, 237 aa)
- RsmD, 16S rRNA G966 N2-methylase RsmD (COG0742; EC 2.1.1.171): L336_RS00205 (WP_015641200.1, 181 aa)
- RmsH, 16S rRNA C1402 N4-methylase RsmH (COG0275; EC 2.1.1.199): L336_RS04145 (WP_015641961.1, 296 aa)
- RsuA, 16S rRNA U516 or 23S rRNA U2605 pseudouridylate synthase RsuA (COG1187; EC 5.4.99.19): L336_RS04285 (WP_015641989.1, 231 aa)
Not found in this genome: RsmB (COG0144), RsmC (COG2813), RsmE (COG1385), RsmG (COG0357), RsmI (COG0313), RimM (COG0806), IMP4 (COG2136), Nop10 (COG2260), YbeY (COG0319), Tsr3 (COG2042), GAR1 (COG3277), RlmE (COG0293)
